A KEGG organism pathway
Organism: Deefgea tanakiae (Prokaryotes > Bacteria > Betaproteobacteria > Deefgea)
Projected from a reference pathway through KEGG orthologs, so not all of it need apply to this organism.

Reaction sequence 1
(1) Pyruvate + Thiamin diphosphate => 2-(alpha-Hydroxyethyl)thiamine diphosphate. Pyruvate + Thiamin diphosphate <=> 2-(alpha-Hydroxyethyl)thiamine diphosphate + CO2 (R00014, EC 1.2.4.1). Catalysed by pyruvate dehydrogenase E1 component: aceE (K4H28_11190).
(2) 2-(alpha-Hydroxyethyl)thiamine diphosphate + Enzyme N6-(lipoyl)lysine <=> [Dihydrolipoyllysine-residue acetyltransferase] S-acetyldihydrolipoyllysine + Thiamin diphosphate (R03270, EC 1.2.4.1). Catalysed by pyruvate dehydrogenase E1 component: aceE.
(3) [Dihydrolipoyllysine-residue acetyltransferase] S-acetyldihydrolipoyllysine => Acetyl-CoA + Enzyme N6-(dihydrolipoyl)lysine. Acetyl-CoA + Enzyme N6-(dihydrolipoyl)lysine <=> CoA + [Dihydrolipoyllysine-residue acetyltransferase] S-acetyldihydrolipoyllysine (R02569, EC 2.3.1.12). Catalysed by pyruvate dehydrogenase E2 component (dihydrolipoyllysine-residue acetyltransferase): aceF (K4H28_11195).
- Alternative to steps 1-3: Pyruvate => Acetyl-CoA. Pyruvate + CoA + NAD+ <=> Acetyl-CoA + CO2 + NADH + H+ (R00209, EC 1.2.1.104). Catalysed by pyruvate dehydrogenase E1 component: aceE; dihydrolipoyl dehydrogenase: lpdA (K4H28_05670), lpdA (K4H28_11200); pyruvate dehydrogenase E2 component (dihydrolipoyllysine-residue acetyltransferase): aceF.
(4) Enzyme N6-(dihydrolipoyl)lysine <=> Enzyme N6-(lipoyl)lysine. Enzyme N6-(dihydrolipoyl)lysine + NAD+ <=> Enzyme N6-(lipoyl)lysine + NADH + H+ (R07618, EC 1.8.1.4). Catalysed by dihydrolipoyl dehydrogenase: lpdA.

Reaction sequence 2
(1) Octanoyl-[acp] => [Lipoyl-carrier protein E2]-N6-octanoyl-L-lysine. Octanoyl-[acp] + Lipoyl-carrier protein E2 <=> [Lipoyl-carrier protein E2]-N6-octanoyl-L-lysine + Acyl-carrier protein (R12427, EC 2.3.1.181). Catalysed by lipoyl(octanoyl) transferase: lipB (K4H28_09100).
(2) [Lipoyl-carrier protein E2]-N6-octanoyl-L-lysine => Enzyme N6-(dihydrolipoyl)lysine. [Lipoyl-carrier protein E2]-N6-octanoyl-L-lysine + [Fe-S] cluster scaffold protein carrying a [4Fe-4S]2+ cluster + 2 S-Adenosyl-L-methionine + 2 Reduced [2Fe-2S] ferredoxin + 8 H+ <=> Enzyme N6-(dihydrolipoyl)lysine + [Fe-S] cluster scaffold protein + 2 Hydrogen sulfide + 4 Fe2+ + 2 L-Methionine + 2 5'-Deoxyadenosine + 2 Oxidized [2Fe-2S] ferredoxin (R12423, EC 2.8.1.8). Catalysed by lipoyl synthase: lipA (K4H28_09095).
(3) From the substrate of step 1: Octanoyl-[acp] => [Glycine cleavage system H]-N6-octanoyl-L-lysine. Octanoyl-[acp] + Glycine cleavage system H <=> [Glycine cleavage system H]-N6-octanoyl-L-lysine + Acyl-carrier protein (R12428, EC 2.3.1.181). Catalysed by lipoyl(octanoyl) transferase: lipB.
(4) [Glycine cleavage system H]-N6-octanoyl-L-lysine => Dihydrolipoylprotein. [Glycine cleavage system H]-N6-octanoyl-L-lysine + [Fe-S] cluster scaffold protein carrying a [4Fe-4S]2+ cluster + 2 S-Adenosyl-L-methionine + 2 Reduced [2Fe-2S] ferredoxin + 8 H+ <=> Dihydrolipoylprotein + [Fe-S] cluster scaffold protein + 2 Hydrogen sulfide + 4 Fe2+ + 2 L-Methionine + 2 5'-Deoxyadenosine + 2 Oxidized [2Fe-2S] ferredoxin (R12424, EC 2.8.1.8). Catalysed by lipoyl synthase: lipA.

Reaction sequence 3
(1) Glycine + Lipoylprotein <=> [Protein]-S8-aminomethyldihydrolipoyllysine + CO2 (R03425, EC 1.4.4.2). Catalysed by glycine cleavage system P protein (glycine dehydrogenase): gcvP (K4H28_05785).
(2) [Protein]-S8-aminomethyldihydrolipoyllysine + Tetrahydrofolate <=> Dihydrolipoylprotein + 5,10-Methylenetetrahydrofolate + Ammonia (R04125, EC 2.1.2.10). Catalysed by glycine cleavage system T protein (aminomethyltransferase): gcvT (K4H28_05775).
(3) Dihydrolipoylprotein <=> Lipoylprotein. Dihydrolipoylprotein + NAD+ <=> Lipoylprotein + NADH + H+ (R03815, EC 1.8.1.4). Catalysed by dihydrolipoyl dehydrogenase: lpdA.
(4) From the substrate of step 2: Glycine + Tetrahydrofolate => Ammonia + 5,10-Methylenetetrahydrofolate. Glycine + Tetrahydrofolate + NAD+ <=> 5,10-Methylenetetrahydrofolate + Ammonia + CO2 + NADH + H+ (R01221, EC 1.4.1.27). Catalysed by glycine cleavage system P protein (glycine dehydrogenase): gcvP; dihydrolipoyl dehydrogenase: lpdA; glycine cleavage system T protein (aminomethyltransferase): gcvT; glycine cleavage system H protein: gcvH (K4H28_05780).

Further reactions
- 2-Oxoglutarate + Thiamin diphosphate => 3-Carboxy-1-hydroxypropyl-ThPP. 2-Oxoglutarate + Thiamin diphosphate <=> 3-Carboxy-1-hydroxypropyl-ThPP + CO2 (R00621, EC 1.2.4.2). Catalysed by 2-oxoglutarate dehydrogenase E1 component: K4H28_05660.
- 3-Carboxy-1-hydroxypropyl-ThPP + Enzyme N6-(lipoyl)lysine <=> [Dihydrolipoyllysine-residue succinyltransferase] S-succinyldihydrolipoyllysine + Thiamin diphosphate (R03316, EC 1.2.4.2). Catalysed by 2-oxoglutarate dehydrogenase E1 component: K4H28_05660.
- [Dihydrolipoyllysine-residue succinyltransferase] S-glutaryldihydrolipoyllysine => Enzyme N6-(dihydrolipoyl)lysine + Glutaryl-CoA. Glutaryl-CoA + Enzyme N6-(dihydrolipoyl)lysine <=> CoA + [Dihydrolipoyllysine-residue succinyltransferase] S-glutaryldihydrolipoyllysine (R02571, EC 2.3.1.61). Catalysed by 2-oxoglutarate dehydrogenase E2 component (dihydrolipoamide succinyltransferase): odhB (K4H28_05665).
- [Dihydrolipoyllysine-residue succinyltransferase] S-succinyldihydrolipoyllysine => Succinyl-CoA + Enzyme N6-(dihydrolipoyl)lysine. Succinyl-CoA + Enzyme N6-(dihydrolipoyl)lysine <=> CoA + [Dihydrolipoyllysine-residue succinyltransferase] S-succinyldihydrolipoyllysine (R02570, EC 2.3.1.61). Catalysed by 2-oxoglutarate dehydrogenase E2 component (dihydrolipoamide succinyltransferase): odhB.

This pathway is Lipoic acid metabolism - Deefgea tanakiae.
KEGG pathway dtk00785
Class: Metabolism > Metabolism of cofactors and vitamins

Modules complete in this genome
- Glycine cleavage system (M00621)
- Pyruvate oxidation, pyruvate => acetyl-CoA (M00307)
- Lipoic acid biosynthesis, plants and bacteria, octanoyl-ACP => dihydrolipoyl-E2/H (M00881)
